One subsystem of Path2Models BMID000000142359, a genome-scale metabolic model of Fervidicoccus fontis (strain DSM 19380 / VKM B-2539 / Kam940): 1 reaction and 13 genes.
The model assigns no subsystems; reactions are grouped by the KEGG pathway of their KEGG reaction, so a group may be only a fragment of its pathway. Arrows are two-way because the pipeline did not curate directions.

reaction | equation | compartment | EC | gene rule | PMID
R08034 | 2,4-Diamino-6-nitrotoluene <=> 2,4-Diamino-6-hydroxylaminotoluene | intracellular | 1.12.7.2, 1.12.99.6, 1.2.7.1, 1.2.7.4, 1.2.99.2, 2.1.1.245 | FFONT_RS01600 [FFONT_0326] or FFONT_RS01605 [FFONT_0327] or FFONT_RS01610 [FFONT_0328] or FFONT_RS01615 [FFONT_0329] or FFONT_RS07100 [FFONT_0932] or FFONT_RS04620 [FFONT_0933] or FFONT_RS04625 [FFONT_0934] or FFONT_RS05995 [FFONT_1204] or FFONT_RS06000 [FFONT_1205] or FFONT_RS06005 [FFONT_1206] or FFONT_RS06010 [FFONT_1207] or FFONT_RS03320 [FFONT_0673] or FFONT_RS03325 [FFONT_0674] | -

Subsystem: Nitrotoluene degradation